# Naphthalene degradation - Gilliamella apicola
KEGG pathway gap00626
Organism: Gilliamella apicola (Prokaryotes > Bacteria > other Gammaproteobacteria > Gilliamella)
Genes are placed on KEGG's reference pathway by orthology. The organism may not use every step.
Class: Metabolism > Xenobiotics biodegradation and metabolism

Reactions
  1-Hydroxymethylnaphthalene => 1-Naphthaldehyde. 1-Hydroxymethylnaphthalene + NAD+ <=> 1-Naphthaldehyde + NADH + H+ (R06917, EC 1.1.1.1). Catalysed by acetaldehyde dehydrogenase / alcohol dehydrogenase: Alcohol dehydrogenase (GAPWK_0384); alcohol dehydrogenase, propanol-preferring: GAPWK_0360.
  (2-Naphthyl)methanol => 2-Naphthaldehyde. (2-Naphthyl)methanol + NAD+ <=> 2-Naphthaldehyde + NADH + H+ (R06927, EC 1.1.1.1). Catalysed by acetaldehyde dehydrogenase / alcohol dehydrogenase: Alcohol dehydrogenase; alcohol dehydrogenase, propanol-preferring: GAPWK_0360.

Compounds on the reference map, across all species
Catechol; Succinyl-CoA; 2,5-Dihydroxybenzoate; Salicylate; Naphthalene; (2-Naphthyl)methanol; 2,3-Dihydroxytoluene; Naphthalene-1,2-diol; 1-Hydroxy-2-naphthoate; cis-1,2-Dihydronaphthalene-1,2-diol; Salicylaldehyde; trans-o-Hydroxybenzylidenepyruvate; 2-Hydroxychromene-2-carboxylate; 4-Methylcatechol; 1-Methylnaphthalene; cis-1,2-Dihydroxy-1,2-dihydro-8-methylnaphthalene; 1,2-Dihydroxy-8-methylnaphthalene; 2-Hydroxy-8-methylchromene-2-carboxylate; 2-Hydroxy-3-methylbenzalpyruvate; 3-Methylsalicylaldehyde; 3-Methylsalicylate; 1-Hydroxymethylnaphthalene; 1-Naphthaldehyde; 1-Naphthoic acid; cis-1,2-Dihydroxy-1,2-dihydro-8-carboxynaphthalene; 1,2-Dihydroxy-8-carboxynaphthalene; 2-Carboxy-2-hydroxy-8-carboxychromene; 2-Hydroxy-3-carboxybenzalpyruvate; 3-Formylsalicylic acid; 2-Hydroxyisophthalic acid; 2-Methylnaphthalene; 2-Naphthaldehyde; 4-Formylsalicylic acid; 2-Naphthoic acid; cis-1,2-Dihydroxy-1,2-dihydro-7-methylnaphthalene; 4-Methylsalicylate; cis-1,2-Dihydroxy-1,2-dihydro-7-hydroxymethylnaphthalene; 1,2-Dihydroxy-7-hydroxymethylnaphthalene; 2-Hydroxy-7-hydroxymethylchromene-2-carboxylate; 2-Hydroxy-4-hydroxymethylbenzalpyruvate; 4-Hydroxymethylsalicylaldehyde; 4-Hydroxymethylsalicylate; 4-Hydroxymethylcatechol; 5,6,7,8-Tetrahydro-2-naphthoic acid; cis-2-Carboxycyclohexyl-acetic acid; Decahydro-2-naphthoic acid; Tetralin; 2-Naphtylmethylsuccinic acid; Naphthyl-2-methyl-succinyl-CoA; Naphthyl-2-methylene-succinyl-CoA; Naphthyl-2-hydroxymethyl-succinyl CoA; Naphthyl-2-oxomethyl-succinyl-CoA; 2-Naphthoyl-CoA; 1,6-Naphthalenedisulfonic acid; 2,6-Naphthalenedisulfonic acid; 1,2-Dihydroxynaphthalene-6-sulfonate; (Z)-4-(2-Hydroxy-5-sulfonatophenyl)-2-oxo-3-butenoate; 5-Sulfosalicylate; 1-Naphthalenesulfonic acid; 2-Naphthalenesulfonic acid

Related pathways
  Tyrosine metabolism; Benzoate degradation
